Terpenoid backbone biosynthesis - Carboxydothermus hydrogenoformans
KEGG pathway chy00900
Organism: Carboxydothermus hydrogenoformans (Prokaryotes > Bacteria > Clostridia > Carboxydothermus)
Derived from the reference map by orthology, which does not show that the pathway is active here.
Class: Metabolism > Metabolism of terpenoids and polyketides

Terpenoids, also known as isoprenoids, are a large class of natural products consisting of isoprene (C5) units. There are two biosynthetic pathways, the mevalonate pathway and the non-mevalonate pathway or the MEP/DOXP pathway, for the terpenoid building blocks: isopentenyl diphosphate (IPP) and dimethylallyl diphosphate (DMAPP). The action of prenyltransferases then generates higher-order building blocks: geranyl diphosphate (GPP), farsenyl diphosphate (FPP), and geranylgeranyl diphosphate (GGPP), which are the precursors of monoterpenoids (C10), sesquiterpenoids (C15), and diterpenoids (C20), respectively. Condensation of these building blocks gives rise to the precursors of sterols (C30) and carotenoids (C40). The MEP/DOXP pathway is absent in higher animals and fungi, but in green plants the MEP/DOXP and mevalonate pathways co-exist in separate cellular compartments. The MEP/DOXP pathway, operating in the plastids, is responsible for the formation of essential oil monoterpenes and linalyl acetate, some sesquiterpenes, diterpenes, and carotenoids and phytol. The mevalonate pathway, operating in the cytosol, gives rise to triterpenes, sterols, and most sesquiterpenes.

C5 isoprenoid biosynthesis, non-mevalonate pathway (module M00096, partly present)
1) D-Glyceraldehyde 3-phosphate + Pyruvate <=> 1-Deoxy-D-xylulose 5-phosphate. Pyruvate + D-Glyceraldehyde 3-phosphate <=> 1-Deoxy-D-xylulose 5-phosphate + CO2 (R05636, EC 2.2.1.7). Catalysed by 1-deoxy-D-xylulose-5-phosphate synthase: dxs (CHY_1985).
2) 1-Deoxy-D-xylulose 5-phosphate => 2-C-Methyl-D-erythritol 4-phosphate. 2-C-Methyl-D-erythritol 4-phosphate + NADP+ <=> 1-Deoxy-D-xylulose 5-phosphate + NADPH + H+ (R05688, EC 1.1.1.267). Catalysed by 1-deoxy-D-xylulose-5-phosphate reductoisomerase: dxr (CHY_1778).
3) 2-C-Methyl-D-erythritol 4-phosphate => 4-(Cytidine 5'-diphospho)-2-C-methyl-D-erythritol. 2-C-Methyl-D-erythritol 4-phosphate + CTP <=> 4-(Cytidine 5'-diphospho)-2-C-methyl-D-erythritol + Diphosphate (R05633, EC 2.7.7.60). Catalysed by 2-C-methyl-D-erythritol 4-phosphate cytidylyltransferase: ispD (CHY_2342).
4) 4-(Cytidine 5'-diphospho)-2-C-methyl-D-erythritol => 2-Phospho-4-(cytidine 5'-diphospho)-2-C-methyl-D-erythritol. 4-(Cytidine 5'-diphospho)-2-C-methyl-D-erythritol + ATP <=> 2-Phospho-4-(cytidine 5'-diphospho)-2-C-methyl-D-erythritol + ADP (R05634, EC 2.7.1.148). Catalysed by 4-diphosphocytidyl-2-C-methyl-D-erythritol kinase: ispE (CHY_0188).
5) 2-Phospho-4-(cytidine 5'-diphospho)-2-C-methyl-D-erythritol => 2-C-Methyl-D-erythritol 2,4-cyclodiphosphate. 2-Phospho-4-(cytidine 5'-diphospho)-2-C-methyl-D-erythritol <=> 2-C-Methyl-D-erythritol 2,4-cyclodiphosphate + CMP (R05637, EC 4.6.1.12). Catalysed by 2-C-methyl-D-erythritol 2,4-cyclodiphosphate synthase: ispF (CHY_2341).
6) 2-C-Methyl-D-erythritol 2,4-cyclodiphosphate => 1-Hydroxy-2-methyl-2-butenyl 4-diphosphate. 2-C-Methyl-D-erythritol 2,4-cyclodiphosphate + 2 Reduced ferredoxin <=> 1-Hydroxy-2-methyl-2-butenyl 4-diphosphate + H2O + 2 Oxidized ferredoxin (R08689, EC 1.17.7.1). Catalysed by (E)-4-hydroxy-3-methylbut-2-enyl-diphosphate synthase: ispG (CHY_1776). Alternatively: 1-Hydroxy-2-methyl-2-butenyl 4-diphosphate + H2O + Oxidized flavodoxin <=> 2-C-Methyl-D-erythritol 2,4-cyclodiphosphate + Reduced flavodoxin (R10859, EC 1.17.7.3). Catalysed by (E)-4-hydroxy-3-methylbut-2-enyl-diphosphate synthase: ispG.
7) 1-Hydroxy-2-methyl-2-butenyl 4-diphosphate => Isopentenyl diphosphate. 1-Hydroxy-2-methyl-2-butenyl 4-diphosphate + 2 Reduced ferredoxin + 2 H+ <=> Isopentenyl diphosphate + 2 Oxidized ferredoxin + H2O (R05884, EC 1.17.7.4). Catalysed by 4-hydroxy-3-methylbut-2-en-1-yl diphosphate reductase: CHY_1925.
8) Isopentenyl diphosphate <=> Dimethylallyl diphosphate. Reaction R01123. No gene is listed for this step.

C10-C20 isoprenoid biosynthesis, bacteria (module M00364, partly present)
1) Dimethylallyl diphosphate + Isopentenyl diphosphate => Geranyl diphosphate. Dimethylallyl diphosphate + Isopentenyl diphosphate <=> Diphosphate + Geranyl diphosphate (R01658, EC 2.5.1.1). Catalysed by geranylgeranyl diphosphate synthase, type II: CHY_1988.
2) Geranyl diphosphate + Isopentenyl diphosphate => trans,trans-Farnesyl diphosphate. Geranyl diphosphate + Isopentenyl diphosphate <=> Diphosphate + trans,trans-Farnesyl diphosphate (R02003, EC 2.5.1.10). Catalysed by geranylgeranyl diphosphate synthase, type II: CHY_1988.
3) trans,trans-Farnesyl diphosphate + Isopentenyl diphosphate => Geranylgeranyl diphosphate. trans,trans-Farnesyl diphosphate + Isopentenyl diphosphate <=> Diphosphate + Geranylgeranyl diphosphate (R02061, EC 2.5.1.29). Catalysed by geranylgeranyl diphosphate synthase, type II: CHY_1988.

Further reactions
  Acetyl-CoA <=> Acetoacetyl-CoA. 2 Acetyl-CoA <=> CoA + Acetoacetyl-CoA (R00238, EC 2.3.1.16, 2.3.1.9). Catalysed by acetyl-CoA C-acetyltransferase: CHY_1288, atoB (CHY_1355), CHY_1604, CHY_1738, CHY_1743.
  Acetoacetyl-CoA + Acetyl-CoA => (S)-3-Hydroxy-3-methylglutaryl-CoA. (S)-3-Hydroxy-3-methylglutaryl-CoA + CoA <=> Acetyl-CoA + H2O + Acetoacetyl-CoA (R01978, EC 2.3.3.10). Catalysed by hydroxymethylglutaryl-CoA synthase: CHY_1742.
  trans-Anhydromevalonate 5-phosphate => Isopentenyl phosphate. trans-Anhydromevalonate 5-phosphate <=> Isopentenyl phosphate + CO2 (R12895, EC 4.1.1.126). Catalysed by flavin prenyltransferase: CHY_0680.
  1-Hydroxy-2-methyl-2-butenyl 4-diphosphate => Dimethylallyl diphosphate. Dimethylallyl diphosphate + 2 Oxidized ferredoxin + H2O <=> 1-Hydroxy-2-methyl-2-butenyl 4-diphosphate + 2 Reduced ferredoxin + 2 H+ (R08210, EC 1.17.7.4). Catalysed by 4-hydroxy-3-methylbut-2-en-1-yl diphosphate reductase: CHY_1925.
  trans,trans-Farnesyl diphosphate => di-trans,poly-cis-Undecaprenyl diphosphate. trans,trans-Farnesyl diphosphate + 8 Isopentenyl diphosphate <=> di-trans,poly-cis-Undecaprenyl diphosphate + 8 Diphosphate (R06447, EC 2.5.1.31). Catalysed by undecaprenyl diphosphate synthase: CHY_0237, uppS (CHY_1781).
  trans,trans-Farnesyl diphosphate => all-trans-Heptaprenyl diphosphate. trans,trans-Farnesyl diphosphate + 4 Isopentenyl diphosphate <=> all-trans-Heptaprenyl diphosphate + 4 Diphosphate (R09247, EC 2.5.1.30). Catalysed by heptaprenyl diphosphate synthase component 2: hepT (CHY_1206).
